Organism: Mesorhizobium sangaii. Proteins placed by automatic annotation (unreviewed entries).

Sub-pathway: L-methionine from S-methyl-5-thio-alpha-D-ribose 1-phosphate
Step 1 of 6: S-methyl-5-thioribose-1-phosphate isomerase (EC 5.3.1.23). Genes: mtnA (HNQ71_001115, A0A841P4G5)
  5-(methylsulfanyl)-alpha-D-ribose 1-phosphate = 5-(methylsulfanyl)-D-ribulose 1-phosphate [RHEA:19989]
  5-deoxy-alpha-D-ribose 1-phosphate = 5-deoxy-D-ribulose 1-phosphate [RHEA:61296]

Pathway: L-methionine biosynthesis via salvage pathway (amino-acid biosynthesis) in Mesorhizobium sangaii.
